Organism: Pseudoxanthomonas wuyuanensis. Proteins placed by automatic annotation (unreviewed entries).

Member: phosphoenolpyruvate carboxykinase (GTP) (EC 4.1.1.32). Genes: pckG (SAMN06296416_102421, A0A286D478)
  oxaloacetate + GTP = phosphoenolpyruvate + GDP + CO2 [RHEA:10388]
Member: pyruvate, water dikinase (EC 2.7.9.2). Genes: SAMN06296416_101852 (A0A286CZC2)
  pyruvate + ATP + H2O = phosphoenolpyruvate + AMP + phosphate + 2 H(+) [RHEA:11364]
Member: glucose-6-phosphate isomerase (EC 5.3.1.9). Genes: pgi (SAMN06296416_106192, A0A286D986)
  alpha-D-glucose 6-phosphate = beta-D-fructose 6-phosphate [RHEA:11816]
Member: triose-phosphate isomerase (EC 5.3.1.1). Genes: tpiA (SAMN06296416_106148, A0A286D945)
  D-glyceraldehyde 3-phosphate = dihydroxyacetone phosphate [RHEA:18585]

Pathway: gluconeogenesis (carbohydrate biosynthesis) in Pseudoxanthomonas wuyuanensis.
